Pyrimidine salvage in Clostridium perfringens ATCC 13124

Genome GCF_000013285.1 (Clostridia); 11 of 11 orthologous groups present.

- Cdd, Cytidine deaminase (COG0295; EC 3.5.4.5): CPF_RS11065 (WP_003461827.1, 132 aa)
- SsnA, Cytosine deaminase (COG0402; EC 3.5.4.1): CPF_RS03725 (WP_011590349.1, 420 aa), CPF_RS07180 (WP_003462412.1, 444 aa)
- Upp, Uracil phosphoribosyltransferase (COG0035; EC 2.4.2.9): CPF_RS12005 (WP_003452430.1, 209 aa)
- PyrR, Uracil phosphoribosyltransferase (COG2065; EC 2.4.2.9): CPF_RS10230 (WP_003451681.1, 178 aa)
- Udk, Uridine kinase (COG0572; EC 2.7.1.48): CPF_RS07560 (WP_003460743.1, 551 aa), CPF_RS09840 (WP_003459577.1, 208 aa)
- DeoA, Thymidine phosphorylase (COG0213; EC 2.4.2.4): CPF_RS10025 (WP_003458658.1, 433 aa)
- NrdB, Ribonucleotide reductase beta subunit (COG0208; EC 1.17.4.1): CPF_RS13030 (WP_003454288.1, 344 aa)
- NrdA, Ribonucleotide reductase alpha subunit (COG0209; EC 1.17.4.1): CPF_RS13035 (WP_003482361.1, 743 aa)
- Tdk, Thymidine kinase (COG1435; EC 2.7.1.21): CPF_RS12035 (WP_003452353.1, 199 aa)
- Udp, Uridine phosphorylase (COG2820; EC 2.4.2.3): CPF_RS01890 (WP_003461217.1, 261 aa), CPF_RS04820 (WP_003477359.1, 261 aa)
- URH1, Pyrimidine-specific ribonucleoside hydrolase (COG1957; EC 3.2.2.8): CPF_RS11000 (WP_003454942.1, 326 aa)
